Organism: Helianthus annuus
Source: MapMan bin assignment (PLAZA 5.0)

Genes assigned to this bin (2):
- HanXRQChr15g0487081
- HanXRQChr17g0549531

MapMan bin: Protein homeostasis > ubiquitin-proteasome system > membrane-associated protein degradation > ER-associated protein degradation (ERAD) > substrate extraction > substrate-to-CDC48 bridging factor (PUX1)
Identifier: 19.2.4.2.2.1
Parent bin: Protein homeostasis > ubiquitin-proteasome system > membrane-associated protein degradation > ER-associated protein degradation (ERAD) > substrate extraction
